Regulon: Araha.2788s0005 targets
Species: Arabidopsis halleri
Database: PlantRegMap
Method: promoter scan with the factor's binding motif, no further support

Genes with the motif in their promoter (414):
Araha.0034s0002, Araha.0049s0015, Araha.0049s0017, Araha.0086s0001, Araha.0091s0007, Araha.0138s0018, Araha.0238s0005, Araha.0321s0004, Araha.0361s0006, Araha.0363s0002, Araha.0391s0017, Araha.0439s0010, Araha.0464s0001, Araha.0482s0001, Araha.0550s0005, Araha.0602s0005, Araha.0602s0009, Araha.0626s0007, Araha.0626s0008, Araha.0632s0008, Araha.0650s0021, Araha.0650s0024, Araha.0661s0001, Araha.0687s0010, Araha.0764s0011,
Araha.0792s0004, Araha.0892s0002, Araha.0897s0009, Araha.0937s0004, Araha.10004s0001, Araha.10186s0004, Araha.10249s0004, Araha.10262s0003, Araha.10286s0003, Araha.1036s0001, Araha.10425s0002, Araha.10584s0003, Araha.10772s0003, Araha.10778s0002, Araha.10789s0003, Araha.1084s0050, Araha.10896s0001, Araha.11050s0002, Araha.11265s0006, Araha.11372s0004, Araha.11408s0001, Araha.1140s0001, Araha.11601s0001, Araha.11664s0006, Araha.11664s0007,
Araha.11737s0009, Araha.11756s0012, Araha.11756s0059, Araha.11756s0104, Araha.11756s0112, Araha.11756s0123, Araha.11756s0128, Araha.11756s0158, Araha.11756s0159, Araha.11756s0175, Araha.11756s0336, Araha.11756s0338, Araha.11756s0383, Araha.11756s0408, Araha.11756s0440, Araha.11872s0001, Araha.11872s0003, Araha.11900s0011, Araha.11952s0001, Araha.12075s0003, Araha.12133s0002, Araha.12162s0006, Araha.12291s0007, Araha.12397s0004, Araha.12485s0001,
Araha.12501s0001, Araha.1252s0016, Araha.12544s0008, Araha.12575s0008, Araha.12661s0003, Araha.12666s0006, Araha.12795s0005, Araha.12795s0010, Araha.12798s0006, Araha.12857s0002, Araha.13360s0009, Araha.13492s0002, Araha.13530s0004, Araha.13567s0002, Araha.13567s0003, Araha.13672s0010, Araha.1373s0010, Araha.13924s0008, Araha.14007s0011, Araha.14034s0015, Araha.1403s0011, Araha.14143s0003, Araha.1421s0011, Araha.14227s0009, Araha.14231s0006,
Araha.14402s0004, Araha.14402s0005, Araha.14473s0010, Araha.14524s0008, Araha.14757s0002, Araha.14782s0004, Araha.15175s0002, Araha.15314s0002, Araha.15429s0001, Araha.15603s0001, Araha.15647s0003, Araha.15695s0001, Araha.15705s0002, Araha.1578s0025, Araha.1578s0026, Araha.15883s0002, Araha.16031s0001, Araha.1610s0021, Araha.1610s0022, Araha.1610s0023, Araha.1612s0012, Araha.1612s0013, Araha.16136s0001, Araha.1615s0011, Araha.1615s0017,
Araha.1615s0018, Araha.16220s0012, Araha.16261s0008, Araha.1645s0001, Araha.16573s0001, Araha.16688s0001, Araha.16723s0001, Araha.16942s0003, Araha.17356s0001, Araha.17454s0001, Araha.17553s0001, Araha.17647s0005, Araha.18004s0016, Araha.18459s0006, Araha.18459s0015, Araha.18696s0003, Araha.18756s0006, Araha.1887s0004, Araha.18909s0001, Araha.19071s0001, Araha.19157s0014, Araha.19286s0001, Araha.1929s0005, Araha.19380s0001, Araha.19449s0005,
Araha.19449s0009, Araha.19449s0012, Araha.19449s0015, Araha.19506s0001, Araha.1964s0008, Araha.19779s0002, Araha.19790s0003, Araha.19845s0013, Araha.1984s0003, Araha.19888s0005, Araha.2017s0002, Araha.2017s0003, Araha.20324s0002, Araha.20800s0007, Araha.2084s0011, Araha.20861s0002, Araha.20917s0001, Araha.21181s0001, Araha.2152s0029, Araha.2152s0041, Araha.2176s0002, Araha.21964s0001, Araha.21986s0004, Araha.21995s0002, Araha.21995s0003,
Araha.2210s0006, Araha.2214s0010, Araha.2214s0016, Araha.2214s0023, Araha.22164s0002, Araha.22283s0003, Araha.22287s0009, Araha.2250s0002, Araha.23208s0001, Araha.23208s0002, Araha.2321s0006, Araha.23368s0002, Araha.23368s0026, Araha.23508s0002, Araha.23599s0006, Araha.23701s0003, Araha.23705s0002, Araha.2395s0005, Araha.23995s0003, Araha.24337s0002, Araha.2452s0001, Araha.2474s0022, Araha.24955s0008, Araha.2504s0008, Araha.2504s0009,
Araha.2505s0003, Araha.2506s0004, Araha.25099s0011, Araha.2511s0004, Araha.25214s0004, Araha.25370s0002, Araha.25537s0001, Araha.25545s0001, Araha.25545s0002, Araha.2584s0003, Araha.25974s0001, Araha.26185s0002, Araha.26260s0001, Araha.2637s0023, Araha.2687s0002, Araha.27097s0001, Araha.2714s0001, Araha.2734s0002, Araha.27695s0002, Araha.27704s0006, Araha.2779s0005, Araha.27928s0004, Araha.27996s0007, Araha.28943s0008, Araha.28998s0001,
Araha.29289s0007, Araha.2933s0001, Araha.29413s0007, Araha.29531s0006, Araha.29571s0003, Araha.29651s0001, Araha.29752s0004, Araha.30214s0001, Araha.30214s0002, Araha.3034s0012, Araha.3034s0036, Araha.30530s0001, Araha.30814s0001, Araha.31136s0005, Araha.3113s0003, Araha.3147s0004, Araha.3199s0031, Araha.32105s0001, Araha.32332s0004, Araha.3236s0001, Araha.32546s0002, Araha.3284s0032, Araha.3284s0033, Araha.3285s0002, Araha.32978s0003,
Araha.33049s0004, Araha.33351s0001, Araha.33415s0001, Araha.33615s0004, Araha.3362s0010, Araha.3362s0027, Araha.3362s0028, Araha.3362s0040, Araha.3365s0022, Araha.33970s0001, Araha.3403s0001, Araha.34090s0001, Araha.34106s0001, Araha.34343s0001, Araha.34438s0005, Araha.3468s0001, Araha.34731s0001, Araha.3515s0005, Araha.35465s0002, Araha.35465s0003, Araha.35465s0006, Araha.35929s0002, Araha.3642s0008, Araha.3691s0003, Araha.3712s0001,
Araha.3774s0003, Araha.3789s0002, Araha.38071s0001, Araha.38174s0002, Araha.3868s0019, Araha.38864s0001, Araha.38864s0002, Araha.39277s0002, Araha.3939s0002, Araha.3950s0004, Araha.3974s0015, Araha.3975s0009, Araha.4010s0003, Araha.4010s0004, Araha.40961s0001, Araha.41376s0001, Araha.4138s0001, Araha.4189s0008, Araha.41952s0001, Araha.4200s0002, Araha.4221s0002, Araha.4285s0014, Araha.43502s0001, Araha.43982s0007, Araha.44180s0001,
Araha.4425s0011, Araha.4531s0011, Araha.46068s0002, Araha.4629s0029, Araha.47042s0002, Araha.4706s0012, Araha.4706s0040, Araha.4753s0002, Araha.4753s0003, Araha.47708s0001, Araha.48067s0001, Araha.4822s0009, Araha.48665s0001, Araha.49082s0001, Araha.4940s0002, Araha.4956s0003, Araha.4956s0005, Araha.4965s0007, Araha.5006s0006, Araha.5006s0012, Araha.50124s0001, Araha.5020s0011, Araha.5062s0002, Araha.5092s0013, Araha.51012s0001,
Araha.5259s0009, Araha.5280s0004, Araha.5318s0006, Araha.5333s0002, Araha.5354s0004, Araha.5365s0008, Araha.5387s0004, Araha.54230s0001, Araha.5436s0002, Araha.5438s0004, Araha.5498s0015, Araha.5534s0011, Araha.5534s0014, Araha.56126s0001, Araha.56367s0003, Araha.56374s0002, Araha.5647s0007, Araha.5675s0001, Araha.56902s0001, Araha.5785s0003, Araha.58172s0005, Araha.5826s0003, Araha.5826s0004, Araha.5865s0005, Araha.59347s0001,
Araha.59649s0001, Araha.5988s0003, Araha.6102s0006, Araha.6249s0005, Araha.6332s0001, Araha.6394s0006, Araha.6418s0008, Araha.6424s0011, Araha.6502s0005, Araha.65334s0001, Araha.6538s0010, Araha.65444s0001, Araha.65638s0001, Araha.6616s0011, Araha.6618s0002, Araha.6655s0001, Araha.6872s0006, Araha.6970s0010, Araha.7025s0006, Araha.7166s0001, Araha.7223s0006, Araha.7223s0009, Araha.72635s0001, Araha.7283s0010, Araha.7283s0015,
Araha.7305s0003, Araha.7305s0006, Araha.7314s0001, Araha.7363s0003, Araha.7363s0009, Araha.7505s0004, Araha.7513s0003, Araha.7562s0004, Araha.7575s0004, Araha.7575s0005, Araha.7612s0020, Araha.7767s0002, Araha.7805s0011, Araha.7913s0003, Araha.7955s0002, Araha.7958s0001, Araha.8092s0006, Araha.8148s0005, Araha.8193s0001, Araha.8193s0002, Araha.8220s0001, Araha.8356s0003, Araha.8490s0002, Araha.8526s0002, Araha.8600s0003,
Araha.8625s0009, Araha.8625s0011, Araha.8689s0014, Araha.8760s0002, Araha.8775s0008, Araha.8800s0003, Araha.8824s0005, Araha.8888s0002, Araha.8888s0003, Araha.9377s0001, Araha.9379s0003, Araha.9505s0004, Araha.9589s0001, Araha.9925s0004
